Rhodococcus_sp__Leaf225_SEED_model (roschlec/phdproject): Benzoate degradation
Organism: Rhodococcus sp. Leaf225
5 reactions and 11 genes.
The model file names no subsystems; reactions are grouped by the subsystem or pathway that their identifiers have in BiGG, VMH, KEGG or MetaCyc, so a group may be only a fragment of its pathway.

reaction | equation | compartment | EC | gene rule | PMID
rxn01452_c0: (S)-3-Hydroxybutanoyl-CoA:NADP+ oxidoreductase | NADP + (S)-3-Hydroxybutyryl-CoA <=> NADPH + H+ + Acetoacetyl-CoA | cytosol_0 | 1.1.1.157 | (fig|1736300.4.peg.4408 or fig|1736300.4.peg.1473) or (fig|1736300.4.peg.4408 or fig|1736300.4.peg.1473) | -
rxn00587_c0: Catechol:oxygen 2,3-oxidoreductase(decyclizing) | O2 + Catechol <=> H+ + 2-Hydroxymuconic semialdehyde | cytosol_0 | 1.13.11.2 | fig|1736300.4.peg.782 or fig|1736300.4.peg.802 or fig|1736300.4.peg.806 or fig|1736300.4.peg.3574 | -
rxn07602_c0: 2,3-dihydroxybenzenesulfonate 2,3-dioxygenase | H2O + O2 + 3-Sulfocatechol <=> 2 H+ + Sulfite + 2-Hydroxymuconate | cytosol_0 | 1.13.11.2 | fig|1736300.4.peg.802 or fig|1736300.4.peg.782 or fig|1736300.4.peg.3574 or fig|1736300.4.peg.806 | -
rxn02483_c0: 4-Carboxymuconolactone carboxy-lyase | H+ + 4-Carboxymuconolactone => CO2 + 3-oxoadipate-enol-lactone | cytosol_0 | 4.1.1.44 | fig|1736300.4.peg.4075 or fig|1736300.4.peg.1169 | -
rxn02144_c0: 4-Carboxymethylbut-3-en-4-olide enol-lactonohydrolase | H2O + 3-oxoadipate-enol-lactone => H+ + 3-Oxoadipate | cytosol_0 | 3.1.1.24 | fig|1736300.4.peg.3618 or fig|1736300.4.peg.4284 or fig|1736300.4.peg.775 | -